Organism: Eucalyptus grandis
Source: MapMan bin assignment (PLAZA 5.0)

Hydrolase acting on ester bond (23):
- LOC104436254 (peptidyl-tRNA hydrolase 2, mitochondrial)
- LOC104441061 (endonuclease 4)
- Eucgr.C02530
- LOC104419879 (fructose-1,6-bisphosphatase, chloroplastic)
- Eucgr.L01029
- Eucgr.G00410
- LOC104425623 (S-formylglutathione hydrolase)
- Eucgr.D01540
- LOC104433275 (endonuclease 2)
- LOC104437783 (peptidyl-tRNA hydrolase 2, mitochondrial)
- LOC104441060 (endonuclease 1)
- LOC104419613 (phospholipase D delta)
- LOC104443658 (palmitoyl-protein thioesterase 1)
- LOC104436625 (3-hydroxyisobutyryl-CoA hydrolase-like protein 3, mitochondrial)
- LOC104419614 (phospholipase D delta)
- Eucgr.K01713
- Eucgr.G00543
- Eucgr.E01731
- Eucgr.C00600
- LOC104441375 (palmitoyl-protein thioesterase 1)
- LOC104450448 (peptidyl-tRNA hydrolase 2, mitochondrial)
- LOC104429125 (3-hydroxyisobutyryl-CoA hydrolase 1)
- Eucgr.C04134

Glycosylase (212):
LOC104453907, LOC104421387, LOC104416730, Eucgr.F03494, LOC104421782, LOC104438847, LOC104432733, LOC104429223, Eucgr.J02457, Eucgr.H01886, LOC104427121, Eucgr.C00383, Eucgr.A02116, LOC104414350, LOC104441721, LOC104454680, LOC104415271, LOC104422779, LOC104433813, LOC104442778, LOC104425475, LOC104425696, Eucgr.J01632, LOC104454695, LOC104438421,
LOC104435685, Eucgr.L03486, LOC104440785, LOC104420997, Eucgr.L03464, LOC104438848, LOC104415373, LOC104421431, LOC104425595, Eucgr.K01953, LOC104427566, LOC104415555, LOC104454686, LOC104421308, LOC104437159, LOC104419244, Eucgr.C00389, LOC104436686, Eucgr.D00664, Eucgr.K01959, LOC104429337, LOC104426757, Eucgr.J00497, LOC104450259, LOC104421214,
LOC104432675, Eucgr.L00881, LOC104425593, Eucgr.L02927, Eucgr.L02033, Eucgr.B03312, LOC104439871, LOC104433815, Eucgr.C01473, LOC104423698, LOC104443077, LOC104422077, LOC104443415, LOC104453524, LOC104449432, Eucgr.K01950, LOC104420670, LOC104428895, LOC104443416, Eucgr.L01376, Eucgr.F00633, LOC104423303, Eucgr.L02946, Eucgr.K01958, LOC104449452,
LOC104436396, Eucgr.B03315, Eucgr.K01961, LOC104456165, LOC104441654, LOC104430143, LOC104424616, LOC104451303, LOC104424849, LOC104437279, LOC104421386, Eucgr.L01371, LOC104423179, Eucgr.J02460, LOC104423454, LOC104436117, Eucgr.L03153, LOC104423453, Eucgr.H00895, LOC104418116, LOC104438845, LOC104454456, LOC104437161, LOC104414178, LOC104439872,
LOC104438840, LOC104449967, LOC104425590, LOC104449408, LOC104417065, Eucgr.J00326, LOC104452584, Eucgr.H00251, LOC104436119, Eucgr.L01537, Eucgr.L01551, LOC104454039, LOC104436118, LOC104456167, LOC104416280, LOC104414260, LOC104422088, LOC104416134, Eucgr.B00914, LOC104433814, LOC104439367, LOC104422777, LOC104421185, LOC104432666, Eucgr.L00614,
LOC104438553, LOC104441601, LOC104454066, LOC104416728, Eucgr.K02112, Eucgr.A01063, LOC104421430, Eucgr.K01954, LOC104423455, LOC104452179, Eucgr.C01979, LOC104436866, LOC104456891, LOC104438471, LOC104427123, LOC104441177, LOC104422095, LOC104436116, Eucgr.C00398, LOC104439470, LOC104435040, Eucgr.L02199, LOC104444213, LOC104427122, LOC104421220,
LOC104456166, LOC104425586, LOC104436121, LOC104418189, LOC104423461, LOC104419100, LOC104423456, LOC104450188, Eucgr.L01889, LOC104443984, Eucgr.B01677, LOC104438204, Eucgr.B02365, LOC104433816, LOC104422363, LOC104417881, LOC104423986, LOC104436980, LOC104444085, LOC104428896, LOC104435686, LOC104432734, LOC104451301, Eucgr.L02807, LOC104438425,
LOC104417526, LOC104452637, LOC104423169, LOC104437287, LOC104448750, LOC104415382, LOC104427119, LOC104423985, LOC104444215, LOC104427565, Eucgr.J00647, Eucgr.L01536, LOC104450327, LOC104416132, Eucgr.F04056, LOC104437638, Eucgr.K00923, Eucgr.C01980, Eucgr.L01888, Eucgr.C00390, LOC104437948, LOC104427078, LOC104439588, LOC104439586, Eucgr.L00615,
LOC104425585, LOC104441065, LOC104438838, LOC104421567, LOC104439870, LOC104416419, LOC104425249, LOC104427120, LOC104438999, LOC104427639, Eucgr.B01667, LOC104434846

Hydrolase acting on peptide bond (31):
Eucgr.K01112, LOC104456143, Eucgr.B01509, Eucgr.C00813, LOC104446892, LOC104446991, Eucgr.J00996, LOC104449888, Eucgr.E02717, LOC104450296, LOC104419769, Eucgr.L01012, LOC104442082, LOC104445011, LOC104419768, Eucgr.E02736, LOC104442621, Eucgr.L03603, LOC104446736, LOC104440897, Eucgr.E02740, LOC104446910, LOC104446926, LOC104457037, Eucgr.L00919,
Eucgr.H04134, LOC104446920, LOC104456145, LOC104415557, Eucgr.L00917, LOC104451137

Hydrolase acting on carbon-nitrogen bond, other than peptide bond (10):
- LOC104419053 (aminoacylase-1)
- Eucgr.E02291
- LOC104450949 (aminoacylase-1)
- Eucgr.A02092
- Eucgr.E02240
- Eucgr.E02600
- LOC104446809 (tRNA-specific adenosine deaminase TAD2)
- Eucgr.E02248
- Eucgr.G00867
- Eucgr.J01565

Hydrolase acting on acid anhydride (22):
- Eucgr.K02095
- LOC104414477 (dCTP pyrophosphatase 1)
- LOC104417636 (manganese-dependent ADP-ribose/CDP-alcohol diphosphatase)
- LOC104417894 (probable apyrase 7)
- LOC104421638 (ATPase GET3B)
- LOC104425422 (14 kDa zinc-binding protein)
- LOC104425685 (dCTP pyrophosphatase 1)
- LOC104425991 (dCTP pyrophosphatase 1)
- LOC104426342 (uncharacterized LOC104426342)
- LOC104427613 (dCTP pyrophosphatase 1)
- LOC104438510 (nudix hydrolase 19, chloroplastic)
- LOC104440787 (katanin p60 ATPase-containing subunit A-like 2)
- LOC104441258 (bifunctional bis(5'-adenosyl)-triphosphatase/adenylylsulfatase FHIT)
- LOC104441259 (bifunctional bis(5'-adenosyl)-triphosphatase/adenylylsulfatase FHIT)
- LOC104442229 (spastin)
- LOC104442317 (probable apyrase 7)
- LOC104442563 (apyrase 2)
- LOC104445794 (14 kDa zinc-binding protein)
- LOC104454236 (ATPase GET3B)
- LOC104456059 (inosine triphosphate pyrophosphatase)
- LOC104456332 (dCTP pyrophosphatase 1)
- LOC104456502 (adenylylsulfatase HINT3)

MapMan bin: Enzyme classification > EC_3 hydrolases
Identifier: 50.3
Parent bin: Enzyme classification
Child terms with annotated genes: Enzyme classification > EC_3 hydrolases > EC_3.1 hydrolase acting on ester bond (23); Enzyme classification > EC_3 hydrolases > EC_3.2 glycosylase (212); Enzyme classification > EC_3 hydrolases > EC_3.4 hydrolase acting on peptide bond (peptidase) (31); Enzyme classification > EC_3 hydrolases > EC_3.5 hydrolase acting on carbon-nitrogen bond, other than peptide bond (10); Enzyme classification > EC_3 hydrolases > EC_3.6 hydrolase acting on acid anhydride (22)
